Organism: Amycolatopsis arida. Proteins placed by automatic annotation (unreviewed entries).

Sub-pathway: D-ribose 5-phosphate from beta-D-ribopyranose
Step 2 of 2: ribokinase (EC 2.7.1.15). Genes: rbsK (SAMN05421810_103606, A0A1I5TPS8)
  D-ribose + ATP = D-ribose 5-phosphate + ADP + H(+) [RHEA:13697]

Pathway: D-ribose degradation (carbohydrate metabolism) in Amycolatopsis arida.
